A KEGG organism pathway
Organism: Drepanopeziza brunnea (Eukaryotes > Fungi > Ascomycetes > Leotiomycetes)
Projected from a reference pathway through KEGG orthologs, so not all of it need apply to this organism.

Reaction sequence 1 (genes listed for only part of it)
1) Palmitoyl-CoA => trans-Hexadec-2-enoyl-CoA. Palmitoyl-CoA + FAD <=> trans-Hexadec-2-enoyl-CoA + FADH2 (R01279, EC 1.3.3.6, 1.3.8.7). Catalysed by acyl-CoA oxidase: MBM_00470; acyl-CoA dehydrogenase: MBM_03657, MBM_04180.
2) trans-Hexadec-2-enoyl-CoA <=> (S)-3-Hydroxyhexadecanoyl-CoA. (S)-3-Hydroxyhexadecanoyl-CoA <=> trans-Hexadec-2-enoyl-CoA + H2O (R04738, EC 4.2.1.17). Catalysed by enoyl-CoA hydratase: MBM_08197.
3) (S)-3-Hydroxyhexadecanoyl-CoA <=> 3-Oxopalmitoyl-CoA. Reaction R04737. No gene is listed for this step.
4) 3-Oxopalmitoyl-CoA <=> Tetradecanoyl-CoA + Acetyl-CoA. Tetradecanoyl-CoA + Acetyl-CoA <=> CoA + 3-Oxopalmitoyl-CoA (R03991, EC 2.3.1.16). Catalysed by acetyl-CoA acyltransferase 1: MBM_00282, MBM_01775, MBM_02053, MBM_05358.
5) Tetradecanoyl-CoA => trans-Tetradec-2-enoyl-CoA. Tetradecanoyl-CoA + FAD <=> trans-Tetradec-2-enoyl-CoA + FADH2 (R03990, EC 1.3.3.6, 1.3.8.7). Catalysed by acyl-CoA oxidase: MBM_00470; acyl-CoA dehydrogenase: MBM_03657, MBM_04180.
6) trans-Tetradec-2-enoyl-CoA <=> (S)-3-Hydroxytetradecanoyl-CoA. (S)-3-Hydroxytetradecanoyl-CoA <=> trans-Tetradec-2-enoyl-CoA + H2O (R04740, EC 4.2.1.17). Catalysed by enoyl-CoA hydratase: MBM_08197.
7) (S)-3-Hydroxytetradecanoyl-CoA <=> 3-Oxotetradecanoyl-CoA. Reaction R04739. No gene is listed for this step.
8) 3-Oxotetradecanoyl-CoA <=> Lauroyl-CoA + Acetyl-CoA. Lauroyl-CoA + Acetyl-CoA <=> CoA + 3-Oxotetradecanoyl-CoA (R03858, EC 2.3.1.16). Catalysed by acetyl-CoA acyltransferase 1: MBM_00282, MBM_01775, MBM_02053, MBM_05358.
9) Lauroyl-CoA => 2-trans-Dodecenoyl-CoA. Lauroyl-CoA + FAD <=> 2-trans-Dodecenoyl-CoA + FADH2 (R03857, EC 1.3.3.6, 1.3.8.7). Catalysed by acyl-CoA oxidase: MBM_00470; acyl-CoA dehydrogenase: MBM_03657, MBM_04180.
10) 2-trans-Dodecenoyl-CoA <=> (S)-3-Hydroxydodecanoyl-CoA. (S)-3-Hydroxydodecanoyl-CoA <=> 2-trans-Dodecenoyl-CoA + H2O (R04170, EC 4.2.1.17). Catalysed by enoyl-CoA hydratase: MBM_08197.
11) (S)-3-Hydroxydodecanoyl-CoA <=> 3-Oxododecanoyl-CoA. Reaction R04741. No gene is listed for this step.
12) 3-Oxododecanoyl-CoA <=> Decanoyl-CoA + Acetyl-CoA. Decanoyl-CoA + Acetyl-CoA <=> CoA + 3-Oxododecanoyl-CoA (R04742, EC 2.3.1.16). Catalysed by acetyl-CoA acyltransferase 1: MBM_00282, MBM_01775, MBM_02053, MBM_05358.
13) Decanoyl-CoA => trans-Dec-2-enoyl-CoA. Decanoyl-CoA + FAD <=> trans-Dec-2-enoyl-CoA + FADH2 (R04754, EC 1.3.3.6, 1.3.8.7). Catalysed by acyl-CoA oxidase: MBM_00470; acyl-CoA dehydrogenase: MBM_03657, MBM_04180.
14) trans-Dec-2-enoyl-CoA <=> (S)-Hydroxydecanoyl-CoA. (S)-Hydroxydecanoyl-CoA <=> trans-Dec-2-enoyl-CoA + H2O (R04744, EC 4.2.1.17). Catalysed by enoyl-CoA hydratase: MBM_08197.
15) (S)-Hydroxydecanoyl-CoA <=> 3-Oxodecanoyl-CoA. Reaction R04743. No gene is listed for this step.
16) 3-Oxodecanoyl-CoA <=> Octanoyl-CoA + Acetyl-CoA. Octanoyl-CoA + Acetyl-CoA <=> CoA + 3-Oxodecanoyl-CoA (R03778, EC 2.3.1.16). Catalysed by acetyl-CoA acyltransferase 1: MBM_00282, MBM_01775, MBM_02053, MBM_05358.
17) Octanoyl-CoA => trans-Oct-2-enoyl-CoA. Octanoyl-CoA + FAD <=> trans-Oct-2-enoyl-CoA + FADH2 (R03777, EC 1.3.3.6, 1.3.8.7). Catalysed by acyl-CoA oxidase: MBM_00470; acyl-CoA dehydrogenase: MBM_03657, MBM_04180.
18) trans-Oct-2-enoyl-CoA <=> (S)-3-Hydroxyoctanoyl-CoA. (S)-3-Hydroxyoctanoyl-CoA <=> trans-Oct-2-enoyl-CoA + H2O (R04746, EC 4.2.1.17). Catalysed by enoyl-CoA hydratase: MBM_08197.
19) (S)-3-Hydroxyoctanoyl-CoA <=> 3-Oxooctanoyl-CoA. Reaction R04745. No gene is listed for this step.
20) 3-Oxooctanoyl-CoA <=> Hexanoyl-CoA + Acetyl-CoA. Hexanoyl-CoA + Acetyl-CoA <=> CoA + 3-Oxooctanoyl-CoA (R04747, EC 2.3.1.16). Catalysed by acetyl-CoA acyltransferase 1: MBM_00282, MBM_01775, MBM_02053, MBM_05358.
21) Hexanoyl-CoA => trans-Hex-2-enoyl-CoA. Hexanoyl-CoA + FAD <=> trans-Hex-2-enoyl-CoA + FADH2 (R04751, EC 1.3.3.6, 1.3.8.5, 1.3.8.7). Catalysed by acyl-CoA oxidase: MBM_00470; acyl-CoA dehydrogenase: MBM_03657, MBM_04180; short-chain 2-methylacyl-CoA dehydrogenase: MBM_00834.
22) trans-Hex-2-enoyl-CoA <=> (S)-Hydroxyhexanoyl-CoA. (S)-Hydroxyhexanoyl-CoA <=> trans-Hex-2-enoyl-CoA + H2O (R04749, EC 4.2.1.17). Catalysed by enoyl-CoA hydratase: MBM_08197.
23) (S)-Hydroxyhexanoyl-CoA <=> 3-Oxohexanoyl-CoA. Reaction R04748. No gene is listed for this step.
24) 3-Oxohexanoyl-CoA <=> Butanoyl-CoA + Acetyl-CoA. Acetyl-CoA + Butanoyl-CoA <=> CoA + 3-Oxohexanoyl-CoA (R01177, EC 2.3.1.16, 2.3.1.9). Catalysed by acetyl-CoA C-acetyltransferase: MBM_01634, MBM_03426; acetyl-CoA acyltransferase 1: MBM_00282, MBM_01775, MBM_02053, MBM_05358.
25) Butanoyl-CoA => Crotonoyl-CoA. Butanoyl-CoA + FAD <=> FADH2 + Crotonoyl-CoA (R01175, EC 1.3.3.6, 1.3.8.7). Catalysed by acyl-CoA oxidase: MBM_00470; acyl-CoA dehydrogenase: MBM_03657, MBM_04180; short-chain 2-methylacyl-CoA dehydrogenase: MBM_00834.
26) Crotonoyl-CoA <=> (S)-3-Hydroxybutanoyl-CoA. (S)-3-Hydroxybutanoyl-CoA <=> Crotonoyl-CoA + H2O (R03026, EC 4.2.1.17). Catalysed by enoyl-CoA hydratase: MBM_08197.
27) (S)-3-Hydroxybutanoyl-CoA <=> Acetoacetyl-CoA. Reaction R01975. No gene is listed for this step.
28) Acetoacetyl-CoA <=> Acetyl-CoA. 2 Acetyl-CoA <=> CoA + Acetoacetyl-CoA (R00238, EC 2.3.1.16, 2.3.1.9). Catalysed by acetyl-CoA C-acetyltransferase: MBM_01634, MBM_03426; acetyl-CoA acyltransferase 1: MBM_00282, MBM_01775, MBM_02053, MBM_05358.

Further reactions
  Hexadecanoic acid <=> Palmitoyl-CoA. ATP + Hexadecanoic acid + CoA <=> AMP + Palmitoyl-CoA + Diphosphate (R01280, EC 6.2.1.3). Catalysed by long-chain-fatty-acid---CoA ligase: MBM_01708, MBM_04166, MBM_05554.
  Glutaryl-CoA => Crotonoyl-CoA. Glutaryl-CoA + FAD <=> FADH2 + Crotonoyl-CoA + CO2 (R02487, EC 1.3.8.6). Catalysed by glutaryl-CoA dehydrogenase: MBM_02976.
  cis,cis-3,6-Dodecadienoyl-CoA <=> trans,cis-Lauro-2,6-dienoyl-CoA (R04756, EC 5.3.3.8). Catalysed by Delta3-Delta2-enoyl-CoA isomerase: MBM_03199, MBM_05725.
  Primary alcohol <=> Aldehyde. Primary alcohol + NAD+ <=> Aldehyde + NADH + H+ (R00623, EC 1.1.1.1). Catalysed by S-(hydroxymethyl)glutathione dehydrogenase / alcohol dehydrogenase: MBM_09978; alcohol dehydrogenase, propanol-preferring: MBM_02416, MBM_02418, MBM_05209.
  Aldehyde <=> Fatty acid. Aldehyde + NAD+ + H2O <=> Fatty acid + NADH + H+ (R00631, EC 1.2.1.3). Catalysed by aldehyde dehydrogenase (NAD+): MBM_03637, MBM_05218.
  Fatty acid => alpha-Hydroxy fatty acid. [Reduced NADPH---hemoprotein reductase] + Fatty acid + Oxygen <=> alpha-Hydroxy fatty acid + [Oxidized NADPH---hemoprotein reductase] + H2O (R04121, EC 1.14.14.1). Catalysed by cytochrome P450 / NADPH-cytochrome P450 reductase: MBM_08168.

This pathway is Fatty acid degradation - Drepanopeziza brunnea.
KEGG pathway mbe00071
Class: Metabolism > Lipid metabolism

Modules complete in this genome
  beta-Oxidation, acyl-CoA synthesis (M00086)
